Alpha-ribazole biosynthesis in Parasphingorhabdus marina DSM 22363

Class: Nucleoside biosynthesis. Proteins placed by automatic annotation (unreviewed entries).

Sub-pathway: alpha-ribazole from 5,6-dimethylbenzimidazole
Step 1 of 2: nicotinate-nucleotide--dimethylbenzimidazole phosphoribosyltransferase (EC 2.4.2.21). Genes: SAMN02745824_1385 (A0A1N6D0Q0)
  5,6-dimethylbenzimidazole + nicotinate beta-D-ribonucleotide = alpha-ribazole 5'-phosphate + nicotinate + H(+) [RHEA:11196]
